Organism: Commensalibacter papalotli (ex Servin-Garciduenas et al. 2014). Proteins placed by automatic annotation (unreviewed entries).

Sub-pathway: cob(II)yrinate a,c-diamide from sirohydrochlorin (anaerobic route)
Step 6 of 10: cobalt-precorrin-5B (C(1))-methyltransferase (EC 2.1.1.195). Genes: cbiD (COMX_09351, W7DYB9)
  Co-precorrin-5B + S-adenosyl-L-methionine = Co-precorrin-6A + S-adenosyl-L-homocysteine [RHEA:26285]
Step 10 of 10: cobyrinate a,c-diamide synthase (glutamine-hydrolyzing) (EC 6.3.5.11). Genes: cbiA (COMX_09356, W7DS03)
  cob(II)yrinate + 2 L-glutamine + 2 ATP + 2 H2O = cob(II)yrinate a,c diamide + 2 L-glutamate + 2 ADP + 2 phosphate + 2 H(+) [RHEA:26289]

Sub-pathway: adenosylcobalamin from cob(II)yrinate a,c-diamide
Step 2 of 7: corrinoid adenosyltransferase (EC 2.5.1.17). Genes: COMX_09226 (W7DYA6)
  2 cob(II)yrinate a,c diamide + reduced [electron-transfer flavoprotein] + 2 ATP = 2 adenosylcob(III)yrinate a,c-diamide + 2 triphosphate + oxidized [electron-transfer flavoprotein] + 3 H(+) [RHEA:11528]
  2 cob(II)alamin + reduced [electron-transfer flavoprotein] + 2 ATP = 2 adenosylcob(III)alamin + 2 triphosphate + oxidized [electron-transfer flavoprotein] + 3 H(+) [RHEA:28671]
Step 5 of 7: adenosylcobinamide-phosphate guanylyltransferase (EC 2.7.7.62); adenosylcobinamide kinase (EC 2.7.1.156). Genes: COMX_09231 (W7DRY2)
  adenosylcob(III)inamide phosphate + GTP + H(+) = adenosylcob(III)inamide-GDP + diphosphate [RHEA:22712]
  adenosylcob(III)inamide + GTP = adenosylcob(III)inamide phosphate + GDP + H(+) [RHEA:15765]
  adenosylcob(III)inamide + ATP = adenosylcob(III)inamide phosphate + ADP + H(+) [RHEA:15769]
Step 7 of 7: adenosylcobinamide-GDP ribazoletransferase (EC 2.7.8.26). Genes: cobS (COMX_09366, W7DK18)
  alpha-ribazole + adenosylcob(III)inamide-GDP = adenosylcob(III)alamin + GMP + H(+) [RHEA:16049]
  alpha-ribazole 5'-phosphate + adenosylcob(III)inamide-GDP = adenosylcob(III)alamin 5'-phosphate + GMP + H(+) [RHEA:23560]

Not placed at a step:
Other members. Genes: cobD (COMX_09216, W7DJZ9), cobH (COMX_09266, W7DK06), COMX_09256 (W7DRY6), cobQ (COMX_09221, W7DTP5), COMX_09321 (W7DTQ4), COMX_09326 (W7DYB7), COMX_09261 (W7E3K6), COMX_09336 (W7E3L9)

Pathway: adenosylcobalamin biosynthesis (cofactor biosynthesis) in Commensalibacter papalotli (ex Servin-Garciduenas et al. 2014).
